RNA processing > organelle machinery > RNA modification > C-to-U RNA editing > RNA editing factor (MORF)
Saccharum spontaneum, MapMan bin assignment (PLAZA 5.0)

Identifier: 16.11.3.3.1
Parent bin: RNA processing > organelle machinery > RNA modification > C-to-U RNA editing

Genes assigned to this bin (20):
Sspon.01G0004230-1P, Sspon.01G0004230-2C, Sspon.01G0004230-3D, Sspon.03G0045520-1D, Sspon.05G0002720-1A, Sspon.05G0002720-2B, Sspon.05G0002720-3C, Sspon.05G0002720-4D, Sspon.05G0016210-1A, Sspon.05G0016210-3C, Sspon.05G0023430-1B, Sspon.05G0023430-1P, Sspon.05G0023430-2D, Sspon.06G0011700-1A, Sspon.06G0011700-1P, Sspon.06G0011700-2B, Sspon.06G0011700-3C, Sspon.06G0011700-4D, Sspon.08G0016880-1A, Sspon.08G0016880-2B
